# LINC01561
Organism: Homo sapiens
Evidence: text mining, prediction, high-throughput screens or automatic expansion of pathway diagrams; not curated as such by hand
Identifier: Q8N1V8
Protein name: Uncharacterized protein encoded by LINC01561

Text-mined or predicted regulation:
1. Transcription factors without a cited paper, each regulates transcription of LINC01561: CTCF, FOS, GATA2, PRDM14, TAL1 [PAZAR, DoRothEA confidence D]